Organism: Enterococcus caccae ATCC BAA-1240. Proteins placed by automatic annotation (unreviewed entries).

Sub-pathway: D-glyceraldehyde 3-phosphate and acetaldehyde from 2-deoxy-alpha-D-ribose 1-phosphate
Step 2 of 2: deoxyribose-phosphate aldolase (EC 4.1.2.4). Genes: deoC (UC7_01478, R3TY59), deoC (UC7_00399, R3WRD4)
  2-deoxy-D-ribose 5-phosphate = D-glyceraldehyde 3-phosphate + acetaldehyde [RHEA:12821]

Pathway: 2-deoxy-D-ribose 1-phosphate degradation (carbohydrate degradation) in Enterococcus caccae ATCC BAA-1240.
